# Porphyrin metabolism - Bacillus haikouensis
KEGG pathway bhai00860
Organism: Bacillus haikouensis (Prokaryotes > Bacteria > Bacilli > Bacillus)
The steps and any description are KEGG's general ones. This genome's genes are matched to them by orthology.
Class: Metabolism > Metabolism of cofactors and vitamins

Porphyrins are a group of chemical compounds with the backbone ring structure consisting of four linked pyrrole units. Metal complexes of porphyrins, as well as those of corrinoids with the one-carbon shorter ring structure, play important biological roles. They include iron-containing heme, magnesium-containing chlorophyll, nickel-containing coenzyme F430 and cobalt-containing cobamide (such as vitamin B12 coenzyme) as shown in this map.

Heme biosynthesis, bacteria, glutamyl-tRNA => coproporphyrin III => heme (module M00926, complete in this genome):
Step 1: L-Glutamyl-tRNA(Glu) => (S)-4-Amino-5-oxopentanoate. L-Glutamyl-tRNA(Glu) + NADPH + H+ <=> (S)-4-Amino-5-oxopentanoate + tRNA(Glu) + NADP+ (R04109, EC 1.2.1.70). Catalysed by glutamyl-tRNA reductase: hemA (KJK41_16350).
Step 2: (S)-4-Amino-5-oxopentanoate => 5-Aminolevulinate. 5-Aminolevulinate <=> (S)-4-Amino-5-oxopentanoate (R02272, EC 5.4.3.8). Catalysed by glutamate-1-semialdehyde 2,1-aminomutase: hemL (KJK41_16325), KJK41_06410.
Step 3: 5-Aminolevulinate => Porphobilinogen. 2 5-Aminolevulinate <=> Porphobilinogen + 2 H2O (R00036, EC 4.2.1.24). Catalysed by porphobilinogen synthase: hemB (KJK41_16330).
Step 4: Porphobilinogen => Hydroxymethylbilane. 4 Porphobilinogen + H2O <=> Hydroxymethylbilane + 4 Ammonia (R00084, EC 2.5.1.61). Catalysed by hydroxymethylbilane synthase: hemC (KJK41_16340).
Step 5: Hydroxymethylbilane => Uroporphyrinogen III. Hydroxymethylbilane <=> Uroporphyrinogen III + H2O (R03165, EC 4.2.1.75). Catalysed by uroporphyrinogen-III synthase: KJK41_16335.
Step 6: Uroporphyrinogen III => Coproporphyrinogen III. Uroporphyrinogen III <=> Coproporphyrinogen III + 4 CO2 (R03197, EC 4.1.1.37). Catalysed by uroporphyrinogen decarboxylase: hemE (KJK41_07190).
Step 7: Coproporphyrinogen III => Coproporphyrin III. Coproporphyrinogen III + 3 Oxygen <=> Coproporphyrin III + 3 Hydrogen peroxide (R04178, EC 1.3.3.15). Catalysed by protoporphyrinogen/coproporphyrinogen III oxidase: KJK41_10480, hemY (KJK41_07200).
Step 8: Coproporphyrin III => Fe-coproporphyrin III. Fe-coproporphyrin III + 2 H+ <=> Coproporphyrin III + Fe2+ (R11329, EC 4.99.1.9). Catalysed by protoporphyrin/coproporphyrin ferrochelatase: hemH (KJK41_07195).
Step 9: Fe-coproporphyrin III => Heme. Fe-coproporphyrin III + 2 Hydrogen peroxide <=> Heme + 2 CO2 + 4 H2O (R11522, EC 1.3.98.5). Catalysed by hydrogen peroxide-dependent heme synthase: KJK41_21125.

Heme biosynthesis, plants and bacteria, glutamate => heme (module M00121, partly present):
Step 1: L-Glutamate => L-Glutamyl-tRNA(Glu). Reaction R05578. No gene is listed for this step.
Step 2: L-Glutamyl-tRNA(Glu) => (S)-4-Amino-5-oxopentanoate. Reaction R04109 (hemA), as in step 1 of module M00926.
Step 3: (S)-4-Amino-5-oxopentanoate => 5-Aminolevulinate. Reaction R02272 (hemL, KJK41_06410), as in step 2 of module M00926.
Step 4: 5-Aminolevulinate => Porphobilinogen. Reaction R00036 (hemB), as in step 3 of module M00926.
Step 5: Porphobilinogen => Hydroxymethylbilane. Reaction R00084 (hemC), as in step 4 of module M00926.
Step 6: Hydroxymethylbilane => Uroporphyrinogen III. Reaction R03165 (KJK41_16335), as in step 5 of module M00926.
Step 7: Uroporphyrinogen III => Coproporphyrinogen III. Reaction R03197 (hemE), as in step 6 of module M00926.
Step 8: Coproporphyrinogen III => Protoporphyrinogen IX. Coproporphyrinogen III + 2 S-Adenosyl-L-methionine <=> Protoporphyrinogen IX + 2 CO2 + 2 L-Methionine + 2 5'-Deoxyadenosine (R06895, EC 1.3.98.3). Catalysed by oxygen-independent coproporphyrinogen III oxidase: KJK41_07035, KJK41_15645.
Step 9: Protoporphyrinogen IX => Protoporphyrin. Protoporphyrinogen IX + 3 Oxygen <=> Protoporphyrin + 3 Hydrogen peroxide (R03222, EC 1.3.3.4). Catalysed by protoporphyrinogen/coproporphyrinogen III oxidase: KJK41_10480, hemY.
Step 10: Protoporphyrin => Heme. Protoporphyrin + Fe2+ <=> Heme + 2 H+ (R00310, EC 4.98.1.1). Catalysed by protoporphyrin/coproporphyrin ferrochelatase: hemH.

Further reactions:
- Cob(II)yrinate a,c diamide => Adenosyl cobyrinate a,c diamide. 2 ATP + 2 Cob(II)yrinate a,c diamide + [Reduced NADPH---hemoprotein reductase] <=> 2 Triphosphate + 2 Adenosyl cobyrinate a,c diamide + [Oxidized NADPH---hemoprotein reductase] (R12184, EC 2.5.1.17). Catalysed by cob(I)alamin adenosyltransferase: KJK41_06430.
- Fe-coproporphyrin III => Heme. Fe-coproporphyrin III + 2 S-Adenosyl-L-methionine <=> Heme + 2 CO2 + 2 5'-Deoxyadenosine + 2 L-Methionine (R12002, EC 1.3.98.6). Catalysed by AdoMet-dependent heme synthase: KJK41_05655.
- Cob(I)yrinate a,c diamide => Adenosyl cobyrinate a,c diamide. Cob(I)yrinate a,c diamide + ATP <=> Adenosyl cobyrinate a,c diamide + Triphosphate (R05220, EC 2.5.1.17). Catalysed by cob(I)alamin adenosyltransferase: KJK41_06430.
- Uroporphyrinogen I => Coproporphyrinogen I. Uroporphyrinogen I <=> Coproporphyrinogen I + 4 CO2 (R04972, EC 4.1.1.37). Catalysed by uroporphyrinogen decarboxylase: hemE.
- Fe2+ => Fe3+. Oxygen + 4 Fe2+ + 4 H+ <=> 4 Fe3+ + 2 H2O (R00078, EC 1.16.3.1). Catalysed by bacterioferritin: KJK41_02175.
- Heme => Heme O. Heme + H2O + trans,trans-Farnesyl diphosphate <=> Heme O + Diphosphate (R07411, EC 2.5.1.141). Catalysed by heme o synthase: KJK41_08540.
- Heme O => Heme A. Heme O + H2O + 2 Acceptor <=> Heme A + 2 Reduced acceptor (R07412, EC 1.17.99.9). Catalysed by heme a synthase: KJK41_18705, KJK41_08535.
- Cob(I)alamin => Cobamide coenzyme. ATP + Cob(I)alamin <=> Triphosphate + Cobamide coenzyme (R01492, EC 2.5.1.17). Catalysed by cob(I)alamin adenosyltransferase: KJK41_06430.
- Cobinamide => Adenosyl cobinamide. ATP + Cobinamide <=> Triphosphate + Adenosyl cobinamide (R07268, EC 2.5.1.17). Catalysed by cob(I)alamin adenosyltransferase: KJK41_06430.

Compounds on the reference map, across all species:
L-Glutamate; Heme; Glycine; L-Threonine; Cobamide coenzyme; 5-Aminolevulinate; Bilirubin; Biliverdin; Cytochrome c; Cob(II)alamin; Siroheme; Cob(I)alamin; Porphobilinogen; Aquacob(III)alamin; Hydroxymethylbilane; Uroporphyrinogen III; Protoporphyrinogen IX; Hemoglobin; Chlorophyllide; Protoporphyrin; Precorrin 2; Uroporphyrin III; 4,5-Dioxopentanoate; Cyanocobalamin; Protochlorophyllide; L-Glutamyl-tRNA(Glu); Transferrin[Fe(II)]2; Dimethylbenzimidazole; Transferrin[Fe(III)]2; (R)-1-Aminopropan-2-ol; Coproporphyrinogen III; Aminoimidazole ribotide; Magnesium protoporphyrin; (S)-4-Amino-5-oxopentanoate; D-1-Aminopropan-2-ol O-phosphate; Magnesium protoporphyrin monomethyl ester; N1-(5-Phospho-alpha-D-ribosyl)-5,6-dimethylbenzimidazole; Chlorophyll a; Chlorophyll b; Uroporphyrinogen I; Uroporphyrin I; Coproporphyrinogen I; Coproporphyrin I; Coproporphyrin III; Precorrin 3A; Cobyrinate; Cobinamide; alpha-Ribazole; Coenzyme F430; Sirohydrochlorin; Apoferritin; Apotransferrin; Oxyhemoglobin; Myoglobin; Cytochrome a; Catalase; Peroxidase; (3Z)-Phycocyanobilin; Bilirubin beta-diglucuronide; L-Urobilinogen; I-Urobilinogen; D-Urobilinogen; L-Urobilin; Urobilin; D-Urobilin; Pheophytin a; Bacteriopheophytin; (3Z)-Phycoerythrobilin; (3Z)-Phytochromobilin; Precorrin 6Y; Precorrin 6X; Hydrogenobyrinate; Precorrin 3B; Precorrin 4; Precorrin 8X; Precorrin 5; Hydrogenobyrinate a,c diamide; Cob(II)yrinate a,c diamide; Cob(I)yrinate a,c diamide; Adenosyl cobyrinate a,c diamide; Adenosyl cobyrinate hexaamide; Adenosyl cobinamide; Adenosyl cobinamide phosphate; Adenosine-GDP-cobinamide; Bacteriochlorophyll a; Bacteriochlorophyll b; Cobalt-sirohydrochlorin; Cobalt-precorrin 4; Cobalt-precorrin 6; Cobalt-dihydro-precorrin 6; Cobalt-precorrin 8; 15,16-Dihydrobiliverdin; 13(1)-Hydroxy-magnesium-protoporphyrin IX 13-monomethyl ester; 13(1)-Oxo-magnesium-protoporphyrin IX 13-monomethyl ester; Divinylprotochlorophyllide; Divinyl chlorophyllide a; Divinylchlorophyll a; Zn-Bacteriochlorophyll a; L-Threonine O-3-phosphate; Fe2+; Fe3+; Heme A; Heme O; Cobalt-precorrin 5A; Cobalt-precorrin 5B; Cobalt-precorrin 7; 7(1)-Hydroxychlorophyllide a; Chlorophyllide b; Cobalt-factor III; Pheophorbide a; Red chlorophyll catabolite; Pyropheophorbide a; Primary fluorescent chlorophyll catabolite; 7(1)-Hydroxychlorophyll a; 3-Vinylbacteriochlorophyllide a; 3-Hydroxyethylbacteriochlorophyllide a; 3-Hydroxyethylchlorophyllide a; Bacteriochlorophyllide a; Bacteriochlorophyllide b; 8-Ethyl-12-methyl-3-vinylbacteriochlorophyllide d; Bacteriochlorophyllide d; Bacteriochlorophyllide c; Bacteriochlorophyll d; Bacteriochlorophyll c; Ferritin; 5-Oxo-delta-bilirubin; Geranylgeranyl bacteriochlorophyllide a; Fe-coproporphyrin III; 8,12-Diethyl-3-vinylbacteriochlorophyllide d; 12-Ethyl-8-propyl-3-vinylbacteriochlorophyllide d; 12-Ethyl-8-isobutyl-3-vinylbacteriochlorophyllide d; 8-Ethyl-12-methylbacteriochlorophyllide d; 8,12-Diethylbacteriochlorophyllide d; 12-Ethyl-8-propylbacteriochlorophyllide d; 12-Ethyl-8-isobutylbacteriochlorophyllide d; Geranylgeranyl bacteriochlorophyllide b; Nickel-sirohydrochlorin; Nickel-sirohydrochlorin a,c-diamide; 15,17(3)-Seco-F430-17(3)-acid; Bacteriochlorophyllide e; Biliverdin-IX-delta; Biliverdin-IX-beta; 5-Hydroxybenzimidazole; 12,18-Didecarboxysiroheme; Dihydro-heme d1; Heme d1; 5-Methoxybenzimidazole; 5-Methoxy-6-methylbenzimidazole

Modules complete in this genome:
- Heme biosynthesis, bacteria, glutamyl-tRNA => coproporphyrin III => heme (M00926)

Related pathways:
- Purine metabolism; Alanine, aspartate and glutamate metabolism; Glycine, serine and threonine metabolism; Riboflavin metabolism
